Organism: Winogradskyella pacifica. Proteins placed by automatic annotation (unreviewed entries).

Sub-pathway: D-glyceraldehyde 3-phosphate and beta-D-fructose 6-phosphate from D-ribose 5-phosphate and D-xylulose 5-phosphate (non-oxidative stage)
Step 2 of 3: transaldolase (EC 2.2.1.2). Genes: tal (DFQ09_108111, A0A3D9LLW7)
  D-sedoheptulose 7-phosphate + D-glyceraldehyde 3-phosphate = D-erythrose 4-phosphate + beta-D-fructose 6-phosphate [RHEA:17053]

Sub-pathway: D-ribulose 5-phosphate from D-glucose 6-phosphate (oxidative stage)
Step 3 of 3: phosphogluconate dehydrogenase (NADP(+)-dependent, decarboxylating) (EC 1.1.1.44). Genes: DFQ09_105166 (A0A3D9MGK0)
  6-phospho-D-gluconate + NADP(+) = D-ribulose 5-phosphate + CO2 + NADPH [RHEA:10116]

Pathway: pentose phosphate pathway (carbohydrate degradation) in Winogradskyella pacifica.
